UDP-alpha-D-glucuronate biosynthesis in Halopseudomonas yangmingensis

Class: Nucleotide-sugar biosynthesis. Proteins placed by automatic annotation (unreviewed entries).

Sub-pathway: UDP-alpha-D-glucuronate from UDP-alpha-D-glucose
Step 1 of 1: UDP-glucose 6-dehydrogenase (EC 1.1.1.22). Genes: SAMN05216217_11251 (A0A1I4T0H3), SAMN05216217_11263 (A0A1I4T134)
  UDP-alpha-D-glucose + 2 NAD(+) + H2O = UDP-alpha-D-glucuronate + 2 NADH + 3 H(+) [RHEA:23596]
